Organism: Leucosporidium creatinivorum. Proteins placed by automatic annotation (unreviewed entries).

Sub-pathway: chorismate from D-erythrose 4-phosphate and phosphoenolpyruvate
Step 1 of 7: 3-deoxy-7-phosphoheptulonate synthase (EC 2.5.1.54). Genes: BCR35DRAFT_284423 (A0A1Y2D7T3)
  D-erythrose 4-phosphate + phosphoenolpyruvate + H2O = 7-phospho-2-dehydro-3-deoxy-D-arabino-heptonate + phosphate [RHEA:14717]
Step 5 of 7: shikimate kinase (EC 2.7.1.71). Genes: BCR35DRAFT_350893 (A0A1Y2FYN8)
  shikimate + ATP = 3-phosphoshikimate + ADP + H(+) [RHEA:13121]
Step 6 of 7: 3-phosphoshikimate 1-carboxyvinyltransferase (EC 2.5.1.19); 3-dehydroquinate synthase (EC 4.2.3.4); 3-dehydroquinate dehydratase (EC 4.2.1.10); shikimate dehydrogenase (NADP(+)) (EC 1.1.1.25); shikimate kinase (EC 2.7.1.71). Genes: BCR35DRAFT_286368 (A0A1Y2G246)
  3-phosphoshikimate + phosphoenolpyruvate = 5-O-(1-carboxyvinyl)-3-phosphoshikimate + phosphate [RHEA:21256]
  7-phospho-2-dehydro-3-deoxy-D-arabino-heptonate = 3-dehydroquinate + phosphate [RHEA:21968]
  3-dehydroquinate = 3-dehydroshikimate + H2O [RHEA:21096]
  shikimate + NADP(+) = 3-dehydroshikimate + NADPH + H(+) [RHEA:17737]
  shikimate + ATP = 3-phosphoshikimate + ADP + H(+) [RHEA:13121]
Step 7 of 7: chorismate synthase (EC 4.2.3.5). Genes: BCR35DRAFT_308394 (A0A1Y2E668)
  5-O-(1-carboxyvinyl)-3-phosphoshikimate = chorismate + phosphate [RHEA:21020]

Not placed at a step:
Other members. Genes: BCR35DRAFT_355662 (A0A1Y2DAA3)

Pathway: chorismate biosynthesis (metabolic intermediate biosynthesis) in Leucosporidium creatinivorum.
